Reactions with no subsystem in Lactobacillus bifermentans DSM 20003
Subsystem of EMBL GEMs Lactobacillus bifermentans DSM 20003, a genome-scale metabolic model of Lactobacillus bifermentans DSM 20003. It holds 17 reactions and 15 genes.

1. Alcohol dehydrogenase (ethanol, NADP) (ALCD2yi), EC 1.1.1.71
   Acetaldehyde + H+ + Nicotinamide adenine dinucleotide phosphate - reduced → Ethanol + Nicotinamide adenine dinucleotide phosphate  (cytosol)
   Genes: WP_057904292.1

2. Alcohol dehydrogenase (propanol) (ALCD3), EC 1.1.1.202
   Nicotinamide adenine dinucleotide + 1-Propanol ⇌ H+ + Nicotinamide adenine dinucleotide - reduced + Propanal  (cytosol)
   Genes: WP_057905393.1

3. NAD(P)H-flavin oxidoreductase (FLDO), EC 1.5.1.39
   Reduced FMN + Nicotinamide adenine dinucleotide phosphate → FMN + H+ + Nicotinamide adenine dinucleotide phosphate - reduced  (cytosol)
   Genes: WP_057905826.1

4. Glutathione peroxidase (GTHPe_1)
   Oxidized glutathione + 2 H2O ⇌ 2 Reduced glutathione + Hydrogen peroxide  (extracellular space)
   Genes: WP_057904742.1

5. IMP cyclohydrolase (ICH), EC 3.5.4.10
   5-Formamido-1-(5-phospho-D-ribosyl)imidazole-4-carboxamide → H2O + IMP  (cytosol)
   Genes: WP_057905129.1

6. Acetohydroxy acid isomeroreductase (KARA1i), EC 1.1.1.86
   (S)-2-Acetolactate + H+ + Nicotinamide adenine dinucleotide phosphate - reduced → (R)-2,3-Dihydroxy-3-methylbutanoate + Nicotinamide adenine dinucleotide phosphate  (cytosol)
   Genes: WP_057904152.1

7. Nicotinate phosphoribosyltransferase (NCTPPRT)
   Nicotinate D-ribonucleotide + Diphosphate ⇌ H+ + Nicotinate + 5-Phospho-alpha-D-ribose 1-diphosphate  (cytosol)
   Genes: WP_057905915.1

8. Phosphoglycerate mutase (PGM_1), EC 5.4.2.12
   3-Phospho-D-glycerate ⇌ D-Glycerate 2-phosphate  (cytosol)
   Genes: WP_057904798.1

9. SCYSSL (SCYSSL_1)
   2 Reduced glutathione + S-Sulfo-L-cysteine ⇌ L-Cysteine + Oxidized glutathione + H+ + Sulfite  (cytosol)

10. Cysteine lyase (nadph) (CYSLY3)
   L-Cysteine + H+ + Nicotinamide adenine dinucleotide phosphate - reduced → L-Alanine + Hydrogen sulfide + Nicotinamide adenine dinucleotide phosphate  (cytosol)
   Genes: WP_057905622.1

11. Biomass reaction (Growth)
   0.000215957 10-Formyltetrahydrofolate + 0.497466 L-Alanine + 0.000215957 S-Adenosyl-L-methionine + 0.286451 L-Arginine + 0.233442 L-Asparagine + 0.233442 L-Aspartate + 52.4155 ATP + 0.00504062 Calcium + 0.00504062 Chloride + 0.000557809 Coenzyme A + 9.68419e-05 Co2+ + 0.129292 CTP + 0.000686609 Cu2+ + 0.0886878 L-Cysteine + 0.0253397 DATP + 0.0261638 DCTP + 0.0261638 DGTP + 0.0253397 DTTP + 0.000215957 Flavin adenine dinucleotide oxidized + 0.00650293 Fe2+ + 0.00756142 Fe3+ + 0.254849 L-Glutamine + 0.254849 L-Glutamate + 0.59329 Glycine + 0.208303 GTP + 47.0666 H2O + 0.0917461 L-Histidine + 0.281354 L-Isoleucine + 0.189029 Potassium + 0.436303 L-Leucine + 0.332324 L-Lysine + 0.148832 L-Methionine + 0.00840103 Magnesium + 0.000215957 5,10-Methylenetetrahydrofolate + 0.000669178 Mn2+ + 9.68419e-05 Menaquinol 8 + 0.00177318 Nicotinamide adenine dinucleotide + 0.000432883 Nicotinamide adenine dinucleotide phosphate + 0.179414 L-Phenylalanine + 0.214074 L-Proline + 0.000215957 Pyridoxal 5'-phosphate + 0.000215957 Riboflavin + 0.208977 L-Serine + 0.004201 Sulfate + 0.000215957 5,6,7,8-Tetrahydrofolate + 0.000215957 Thiamine diphosphate + 0.245675 L-Threonine + 0.0550478 L-Tryptophan + 0.133541 L-Tyrosine + 0.0968419 Undecaprenyl-diphospho-N-acetylmuramoyl-(N-acetylglucosamine)-L-ala-D-glu-meso-2,6-diaminopimeloyl-D-ala-D-ala + 0.139553 UTP + 0.409798 L-Valine + 0.000330231 Zinc → 52.2462 ADP + 52.2462 H+ + 52.242 Phosphate + 0.749462 Diphosphate  (cytosol)

12. O succinylhomoserine lyase  L cysteine (SHSL1_1)
   L-Cysteine + O-Succinyl-L-homoserine → H+ + Succinate + L Cystathionine  (cytosol)
   Genes: WP_057904898.1

13. Cystathionine b lyase (CYSTL_1)
   H2O + L Cystathionine → L-Homocysteine + Ammonium + Pyruvate  (cytosol)

14. Pyruvate synthase (POR_2)
   Coenzyme A + Pyruvate + Ferredoxin (oxidized form 4:2) ⇌ Acetyl-CoA + CO2 + H+ + Ferredoxin (reduced form 4:2)  (cytosol)
   Genes: WP_057905759.1

15. Hydroxymethylglutaryl CoA synthase (ir) (HMGCOASi), EC 2.3.3.10
   Acetoacetyl-CoA + Acetyl-CoA + H2O → Coenzyme A + H+ + Hydroxymethylglutaryl CoA  (cytosol)
   Genes: WP_057905142.1

16. Hydroxymethylglutaryl CoA reductase (ir) (HMGCOARi), EC 1.1.1.34
   2 H+ + 2 Nicotinamide adenine dinucleotide phosphate - reduced + Hydroxymethylglutaryl CoA → Coenzyme A + 2 Nicotinamide adenine dinucleotide phosphate + R Mevalonate  (cytosol)
   Genes: WP_057903589.1

17. Sulfite reductase (ferredoxin dependent) (SULR3_1)
   8 H+ + Sulfite + 3 Ferredoxin (reduced form 4:2) → 3 H2O + Hydrogen sulfide + 3 Ferredoxin (oxidized form 4:2)  (cytosol)
   Genes: WP_057904773.1 and WP_083483262.1

Genes: WP_057904292.1, WP_057905393.1, WP_057905622.1, WP_057905826.1, WP_057904742.1, WP_057903589.1, WP_057905142.1, WP_057905129.1, WP_057904152.1, WP_057905915.1, WP_057904798.1, WP_057905759.1, WP_057904898.1, WP_057904773.1, WP_083483262.1